MapMan bin: Clade-specific metabolism > Brassicaceae > glucosinolate biosynthesis > benzenic and indolic core structure > phenylalanine N-monooxygenase
Species: Magnolia biondii
Database: MapMan bin assignment (PLAZA 5.0)
Identifier: 30.1.1.6.1
Parent bin: Clade-specific metabolism > Brassicaceae > glucosinolate biosynthesis > benzenic and indolic core structure

Genes assigned to this bin (5):
MBI17_g44286_MAGBIO MBI15_g27671_MAGBIO MBI03_g22801_MAGBIO MBI15_g01592_MAGBIO MBI17_g10312_MAGBIO
